Quorum sensing - Paenimyroides aestuarii
KEGG pathway paae02024
Organism: Paenimyroides aestuarii (Prokaryotes > Bacteria > Bacteroidota > Paenimyroides)
Derived from the reference map by orthology, which does not show that the pathway is active here.
Class: Cellular Processes > Cellular community - prokaryotes

Genes:
* NPX36_12150: aminodeoxychorismate/anthranilate synthase component II [K01658; EC 4.1.3.27]
* NPX36_13605: long-chain fatty acid--CoA ligase [K01897; EC 6.2.1.3]
* ribD (NPX36_14310): bifunctional diaminohydroxyphosphoribosylaminopyrimidine deaminase/5-amino-6-(5-phosphoribosylamino)uracil reductase RibD [K11752; EC 3.5.4.26, 1.1.1.193]
* NPX36_00720: TolC family protein [K18139]
* NPX36_14260: ABC transporter substrate-binding protein [K02035]
* NPX36_10335: ABC transporter permease [K02033]
* NPX36_08710: ABC transporter permease [K02034]
* NPX36_02445: ABC transporter ATP-binding protein [K02031]
* yidC (NPX36_11435): membrane protein insertase YidC [K03217]
* secDF (NPX36_13465): protein translocase subunit SecDF [K12257]
* secE (NPX36_07245): preprotein translocase subunit SecE [K03073]
* secG (NPX36_02525): preprotein translocase subunit SecG [K03075]
* secY (NPX36_08095): preprotein translocase subunit SecY [K03076]
* yajC (NPX36_01215): preprotein translocase subunit YajC [K03210]
* secA (NPX36_08835): preprotein translocase subunit SecA [K03070; EC 7.4.2.8]
* ftsY (NPX36_14125): signal recognition particle-docking protein FtsY [K03110]
* ffh (NPX36_00220): signal recognition particle protein [K03106; EC 3.6.5.4]
